Glyoxylate and dicarboxylate metabolism in Bacteroides fluxus YIT 12057
Subsystem of AGORA2 Bacteroides fluxus YIT 12057, a genome-scale metabolic model of Bacteroides fluxus YIT 12057, version 2.01. It holds 7 reactions and 6 genes.

- ATP + D-glycerate → D-Glycerate 2-phosphate + ADP + H+ in the cytosol. Glycerate Kinase (EC 2.7.1.165, 2.7.1.31), encoded by g.3281.peg.260. KEGG R08572; MetaNetX MNXR100329.
- glyoxylate + H+ + NADH → glycolate + NAD+ in the cytosol. Glycolate dehydrogenase (NAD) (EC 1.1.1.26), encoded by g.3281.peg.2098. MetaNetX MNXR2759.
- ATP + D-xylulose → ADP + H+ + D-Xylulose 1-phosphate in the cytosol. Ketohexokinase (D-Xylulose) (EC 2.7.1.5), no gene assigned. KEGG R01902; MetaNetX MNXR100937.
- D-Xylulose 1-phosphate ⇌ Dihydroxyacetone phosphate + glycolaldehyde in the cytosol. D-Fructose 1-Phosphate D-Glyceraldehyde-3-Phosphate-Lyase (EC 4.1.2.19), no gene assigned. KEGG R01785; MetaNetX MNXR99462.
- CO2 + glycolaldehyde → H+ + 3-hydroxypyruvate in the cytosol. Glycoaldehyde:CO2 ligase (EC 4.1.1.40), encoded by g.3281.peg.2846. MetaNetX MNXR3013.
- H+ + (S)-lactaldehyde + NADH ⇌ (S)-propane-1,2-diol + NAD+ in the cytosol. lacaldehyde reductase (S-propane-1,2-diol forming) (EC 1.1.1.77), encoded by g.3281.peg.3449 or g.3281.peg.3449. Rhea 15936; KEGG R02258; MetaNetX MNXR95714.
- 2-phosphonatoglycolate(3-) + H2O → glycolate + phosphate in the cytosol. Phosphoglycolate Phosphatase (EC 3.1.3.18), encoded by g.3281.peg.560 or g.3281.peg.558. MetaNetX MNXR4193.

Genes: g.3281.peg.2846, g.3281.peg.260, g.3281.peg.2098, g.3281.peg.3449, g.3281.peg.560, g.3281.peg.558